RNA processing > RNA 3'-end processing > mRNA polyadenylation > Cleavage and Polyadenylation Specificity Factor (CPSF) complex > phosphatase component Ssu72
Cardamine hirsuta, MapMan bin assignment (PLAZA 5.0)

Identifier: 16.3.1.2.10
Parent bin: RNA processing > RNA 3'-end processing > mRNA polyadenylation > Cleavage and Polyadenylation Specificity Factor (CPSF) complex

Genes assigned to this bin (1):
- CARHR066900
